Novobiocin biosynthesis in Gorilla gorilla gorilla
Subsystem of Path2Models BMID000000142517, a genome-scale metabolic model of Gorilla gorilla gorilla. It holds 1 reaction and 4 genes.
The model assigns no subsystems; reactions are grouped by the KEGG pathway of their KEGG reaction, so a group may be only a fragment of its pathway. Arrows are two-way because the pipeline did not curate directions.

1. L-tyrosine:2-oxoglutarate aminotransferase, EC 2.6.1.1, 2.6.1.5, 2.6.1.57, 2.6.1.9
   2-oxoglutarate + L-tyrosine zwitterion ⇌ 3-(4-hydroxyphenyl)pyruvate + L-glutamate  (intracellular)
   Genes: TAT or GOT1 or GOT2 or IL4I1

Genes: TAT, GOT1, GOT2, IL4I1